L-methionine biosynthesis via salvage pathway in Penicilliopsis zonata CBS 506.65

Class: Amino-acid biosynthesis. Proteins placed by automatic annotation (unreviewed entries).

Sub-pathway: S-methyl-5-thio-alpha-D-ribose 1-phosphate from S-methyl-5'-thioadenosine (phosphorylase route)
Step 1 of 1: S-methyl-5'-thioadenosine phosphorylase (EC 2.4.2.28). Genes: ASPZODRAFT_153027 (A0A1L9SDT9)
  S-methyl-5'-thioadenosine + phosphate = 5-(methylsulfanyl)-alpha-D-ribose 1-phosphate + adenine [RHEA:11852]

Sub-pathway: L-methionine from S-methyl-5-thio-alpha-D-ribose 1-phosphate
Step 1 of 6: S-methyl-5-thioribose-1-phosphate isomerase (EC 5.3.1.23). Genes: MRI1 (ASPZODRAFT_104407, A0A1L9S793)
  5-(methylsulfanyl)-alpha-D-ribose 1-phosphate = 5-(methylsulfanyl)-D-ribulose 1-phosphate [RHEA:19989]
Step 2 of 6: methylthioribulose 1-phosphate dehydratase (EC 4.2.1.109). Genes: MDE1 (ASPZODRAFT_129745, A0A1L9SQD3)
  5-(methylsulfanyl)-D-ribulose 1-phosphate = 5-methylsulfanyl-2,3-dioxopentyl phosphate + H2O [RHEA:15549]
Step 5 of 6: acireductone dioxygenase (Ni(2+)-requiring) (EC 1.13.11.53); acireductone dioxygenase (Fe(2+)-requiring) (EC 1.13.11.54). Genes: ADI1 (ASPZODRAFT_135777, A0A1L9S9C1)
  1,2-dihydroxy-5-(methylsulfanyl)pent-1-en-3-one + O2 = 3-(methylsulfanyl)propanoate + CO + formate + 2 H(+) [RHEA:14161]
  1,2-dihydroxy-5-(methylsulfanyl)pent-1-en-3-one + O2 = 4-methylsulfanyl-2-oxobutanoate + formate + 2 H(+) [RHEA:24504]
